# Peroxisome - Brevibacillus laterosporus
KEGG pathway blr04146
Organism: Brevibacillus laterosporus (Prokaryotes > Bacteria > Bacilli > Brevibacillus)
Derived from the reference map by orthology, which does not show that the pathway is active here.
Class: Cellular Processes > Transport and catabolism

## Genes
- BRLA_c006070: long-chain-fatty-acid--CoA ligase [K01897; EC 6.2.1.3]
- BRLA_c011590: long-chain-fatty-acid--CoA ligase [K01897; EC 6.2.1.3]
- BRLA_c020350: long-chain-fatty-acid--CoA ligase [K01897; EC 6.2.1.3]
- BRLA_c009160: isocitrate dehydrogenase [K00031; EC 1.1.1.42]
- yngG (BRLA_c035090): hydroxymethylglutaryl-CoA lyase YngG [K01640; EC 4.1.3.4]
- BRLA_c045050: catalase [K03781; EC 1.11.1.6]
- BRLA_c007210: superoxide dismutase [K04564; EC 1.15.1.1]
- BRLA_c012050: superoxide dismutase [K04564; EC 1.15.1.1]
- BRLA_c021410: superoxide dismutase [K04564; EC 1.15.1.1]
